Glycogen metabolism in Arcobacter acticola

Class: Glycan biosynthesis. Proteins placed by automatic annotation (unreviewed entries).

Other members. Genes: AACT_1608 (A0A6M8EH87)
